Fatty acid degradation - Nymphalis io (European peacock)
KEGG pathway niq00071
Organism: Nymphalis io (European peacock) (Eukaryotes > Animals > Insects > Lepidoptera)
Projected from a reference pathway through KEGG orthologs, so not all of it need apply to this organism.
Only part of this genome's gene assignments is listed here.
Class: Metabolism > Lipid metabolism

[beta-Oxidation (module M00087, complete in this genome)]
(1) Palmitoyl-CoA => trans-Hexadec-2-enoyl-CoA. Palmitoyl-CoA + FAD <=> trans-Hexadec-2-enoyl-CoA + FADH2 (R01279, EC 1.3.3.6, 1.3.8.7, 1.3.8.9). Catalysed by acyl-CoA oxidase: 126768859, 126768862, 126768868, 126768876, 126768880, Acox3 (126770178), 126770180; acyl-CoA dehydrogenase: Mcad (126780439); very long chain acyl-CoA dehydrogenase: Acadvl (126771213).
(2) trans-Hexadec-2-enoyl-CoA <=> (S)-3-Hydroxyhexadecanoyl-CoA. (S)-3-Hydroxyhexadecanoyl-CoA <=> trans-Hexadec-2-enoyl-CoA + H2O (R04738, EC 4.2.1.17). Catalysed by enoyl-CoA hydratase: Echs1 (126770452); enoyl-CoA hydratase / long-chain 3-hydroxyacyl-CoA dehydrogenase: Mtpalpha (126781172).
(3) (S)-3-Hydroxyhexadecanoyl-CoA <=> 3-Oxopalmitoyl-CoA. (S)-3-Hydroxyhexadecanoyl-CoA + NAD+ <=> 3-Oxopalmitoyl-CoA + NADH + H+ (R04737, EC 1.1.1.211, 1.1.1.35). Catalysed by 3-hydroxyacyl-CoA dehydrogenase: 3HCD (126771645); enoyl-CoA hydratase / long-chain 3-hydroxyacyl-CoA dehydrogenase: Mtpalpha.
(4) 3-Oxopalmitoyl-CoA <=> Tetradecanoyl-CoA + Acetyl-CoA. Tetradecanoyl-CoA + Acetyl-CoA <=> CoA + 3-Oxopalmitoyl-CoA (R03991, EC 2.3.1.16). Catalysed by acetyl-CoA acyltransferase 2: 126774993, 126774994, 126774995, yip2 (126774996); acetyl-CoA acyltransferase: Mtpbeta (126777070).
(5) Tetradecanoyl-CoA => trans-Tetradec-2-enoyl-CoA. Tetradecanoyl-CoA + FAD <=> trans-Tetradec-2-enoyl-CoA + FADH2 (R03990, EC 1.3.3.6, 1.3.8.7, 1.3.8.9). Catalysed by acyl-CoA oxidase: 126768859, 126768862, 126768868, 126768876, 126768880, Acox3, 126770180; acyl-CoA dehydrogenase: Mcad; very long chain acyl-CoA dehydrogenase: Acadvl.
(6) trans-Tetradec-2-enoyl-CoA <=> (S)-3-Hydroxytetradecanoyl-CoA. (S)-3-Hydroxytetradecanoyl-CoA <=> trans-Tetradec-2-enoyl-CoA + H2O (R04740, EC 4.2.1.17). Catalysed by enoyl-CoA hydratase: Echs1; enoyl-CoA hydratase / long-chain 3-hydroxyacyl-CoA dehydrogenase: Mtpalpha.
(7) (S)-3-Hydroxytetradecanoyl-CoA <=> 3-Oxotetradecanoyl-CoA. (S)-3-Hydroxytetradecanoyl-CoA + NAD+ <=> 3-Oxotetradecanoyl-CoA + NADH (R04739, EC 1.1.1.211, 1.1.1.35). Catalysed by 3-hydroxyacyl-CoA dehydrogenase: 3HCD; enoyl-CoA hydratase / long-chain 3-hydroxyacyl-CoA dehydrogenase: Mtpalpha.
(8) 3-Oxotetradecanoyl-CoA <=> Lauroyl-CoA + Acetyl-CoA. Lauroyl-CoA + Acetyl-CoA <=> CoA + 3-Oxotetradecanoyl-CoA (R03858, EC 2.3.1.16). Catalysed by acetyl-CoA acyltransferase 2: 126774993, 126774994, 126774995, yip2; acetyl-CoA acyltransferase: Mtpbeta.
(9) Lauroyl-CoA => 2-trans-Dodecenoyl-CoA. Lauroyl-CoA + FAD <=> 2-trans-Dodecenoyl-CoA + FADH2 (R03857, EC 1.3.3.6, 1.3.8.7). Catalysed by acyl-CoA oxidase: 126768859, 126768862, 126768868, 126768876, 126768880, Acox3, 126770180; acyl-CoA dehydrogenase: Mcad.
(10) 2-trans-Dodecenoyl-CoA <=> (S)-3-Hydroxydodecanoyl-CoA. (S)-3-Hydroxydodecanoyl-CoA <=> 2-trans-Dodecenoyl-CoA + H2O (R04170, EC 4.2.1.17). Catalysed by enoyl-CoA hydratase: Echs1; enoyl-CoA hydratase / long-chain 3-hydroxyacyl-CoA dehydrogenase: Mtpalpha.
(11) (S)-3-Hydroxydodecanoyl-CoA <=> 3-Oxododecanoyl-CoA. (S)-3-Hydroxydodecanoyl-CoA + NAD+ <=> 3-Oxododecanoyl-CoA + NADH + H+ (R04741, EC 1.1.1.211, 1.1.1.35). Catalysed by 3-hydroxyacyl-CoA dehydrogenase: 3HCD; enoyl-CoA hydratase / long-chain 3-hydroxyacyl-CoA dehydrogenase: Mtpalpha.
(12) 3-Oxododecanoyl-CoA <=> Decanoyl-CoA + Acetyl-CoA. Decanoyl-CoA + Acetyl-CoA <=> CoA + 3-Oxododecanoyl-CoA (R04742, EC 2.3.1.16). Catalysed by acetyl-CoA acyltransferase 2: 126774993, 126774994, 126774995, yip2; acetyl-CoA acyltransferase: Mtpbeta.
(13) Decanoyl-CoA => trans-Dec-2-enoyl-CoA. Decanoyl-CoA + FAD <=> trans-Dec-2-enoyl-CoA + FADH2 (R04754, EC 1.3.3.6, 1.3.8.7). Catalysed by acyl-CoA oxidase: 126768859, 126768862, 126768868, 126768876, 126768880, Acox3, 126770180; acyl-CoA dehydrogenase: Mcad.
(14) trans-Dec-2-enoyl-CoA <=> (S)-Hydroxydecanoyl-CoA. (S)-Hydroxydecanoyl-CoA <=> trans-Dec-2-enoyl-CoA + H2O (R04744, EC 4.2.1.17). Catalysed by enoyl-CoA hydratase: Echs1; enoyl-CoA hydratase / long-chain 3-hydroxyacyl-CoA dehydrogenase: Mtpalpha.
(15) (S)-Hydroxydecanoyl-CoA <=> 3-Oxodecanoyl-CoA. (S)-Hydroxydecanoyl-CoA + NAD+ <=> 3-Oxodecanoyl-CoA + NADH + H+ (R04743, EC 1.1.1.211, 1.1.1.35). Catalysed by 3-hydroxyacyl-CoA dehydrogenase: 3HCD; enoyl-CoA hydratase / long-chain 3-hydroxyacyl-CoA dehydrogenase: Mtpalpha.
(16) 3-Oxodecanoyl-CoA <=> Octanoyl-CoA + Acetyl-CoA. Octanoyl-CoA + Acetyl-CoA <=> CoA + 3-Oxodecanoyl-CoA (R03778, EC 2.3.1.16). Catalysed by acetyl-CoA acyltransferase 2: 126774993, 126774994, 126774995, yip2; acetyl-CoA acyltransferase: Mtpbeta.
(17) Octanoyl-CoA => trans-Oct-2-enoyl-CoA. Octanoyl-CoA + FAD <=> trans-Oct-2-enoyl-CoA + FADH2 (R03777, EC 1.3.3.6, 1.3.8.7). Catalysed by acyl-CoA oxidase: 126768859, 126768862, 126768868, 126768876, 126768880, Acox3, 126770180; acyl-CoA dehydrogenase: Mcad.
(18) trans-Oct-2-enoyl-CoA <=> (S)-3-Hydroxyoctanoyl-CoA. (S)-3-Hydroxyoctanoyl-CoA <=> trans-Oct-2-enoyl-CoA + H2O (R04746, EC 4.2.1.17). Catalysed by enoyl-CoA hydratase: Echs1; enoyl-CoA hydratase / long-chain 3-hydroxyacyl-CoA dehydrogenase: Mtpalpha.
(19) (S)-3-Hydroxyoctanoyl-CoA <=> 3-Oxooctanoyl-CoA. (S)-3-Hydroxyoctanoyl-CoA + NAD+ <=> 3-Oxooctanoyl-CoA + NADH + H+ (R04745, EC 1.1.1.211, 1.1.1.35). Catalysed by 3-hydroxyacyl-CoA dehydrogenase: 3HCD; enoyl-CoA hydratase / long-chain 3-hydroxyacyl-CoA dehydrogenase: Mtpalpha.
(20) 3-Oxooctanoyl-CoA <=> Hexanoyl-CoA + Acetyl-CoA. Hexanoyl-CoA + Acetyl-CoA <=> CoA + 3-Oxooctanoyl-CoA (R04747, EC 2.3.1.16). Catalysed by acetyl-CoA acyltransferase 2: 126774993, 126774994, 126774995, yip2; acetyl-CoA acyltransferase: Mtpbeta.
(21) Hexanoyl-CoA => trans-Hex-2-enoyl-CoA. Hexanoyl-CoA + FAD <=> trans-Hex-2-enoyl-CoA + FADH2 (R04751, EC 1.3.3.6, 1.3.8.1, 1.3.8.5, 1.3.8.7). Catalysed by acyl-CoA oxidase: 126768859, 126768862, 126768868, 126768876, 126768880, Acox3, 126770180; butyryl-CoA dehydrogenase: Arc42 (126775632); acyl-CoA dehydrogenase: Mcad; short-chain 2-methylacyl-CoA dehydrogenase: Acade (126772210).
(22) trans-Hex-2-enoyl-CoA <=> (S)-Hydroxyhexanoyl-CoA. (S)-Hydroxyhexanoyl-CoA <=> trans-Hex-2-enoyl-CoA + H2O (R04749, EC 4.2.1.17). Catalysed by enoyl-CoA hydratase: Echs1; enoyl-CoA hydratase / long-chain 3-hydroxyacyl-CoA dehydrogenase: Mtpalpha.
(23) (S)-Hydroxyhexanoyl-CoA <=> 3-Oxohexanoyl-CoA. (S)-Hydroxyhexanoyl-CoA + NAD+ <=> 3-Oxohexanoyl-CoA + NADH + H+ (R04748, EC 1.1.1.211, 1.1.1.35). Catalysed by 3-hydroxyacyl-CoA dehydrogenase: 3HCD; enoyl-CoA hydratase / long-chain 3-hydroxyacyl-CoA dehydrogenase: Mtpalpha.
(24) 3-Oxohexanoyl-CoA <=> Butanoyl-CoA + Acetyl-CoA. Acetyl-CoA + Butanoyl-CoA <=> CoA + 3-Oxohexanoyl-CoA (R01177, EC 2.3.1.16, 2.3.1.9). Catalysed by acetyl-CoA C-acetyltransferase: Acat1 (126772492); acetyl-CoA acyltransferase 2: 126774993, 126774994, 126774995, yip2; acetyl-CoA acyltransferase: Mtpbeta.
(25) Butanoyl-CoA => Crotonoyl-CoA. Butanoyl-CoA + FAD <=> FADH2 + Crotonoyl-CoA (R01175, EC 1.3.3.6, 1.3.8.1, 1.3.8.7). Catalysed by acyl-CoA oxidase: 126768859, 126768862, 126768868, 126768876, 126768880, Acox3, 126770180; butyryl-CoA dehydrogenase: Arc42; acyl-CoA dehydrogenase: Mcad; short-chain 2-methylacyl-CoA dehydrogenase: Acade.
(26) Crotonoyl-CoA <=> (S)-3-Hydroxybutanoyl-CoA. (S)-3-Hydroxybutanoyl-CoA <=> Crotonoyl-CoA + H2O (R03026, EC 4.2.1.17). Catalysed by enoyl-CoA hydratase: Echs1; enoyl-CoA hydratase / long-chain 3-hydroxyacyl-CoA dehydrogenase: Mtpalpha.
(27) (S)-3-Hydroxybutanoyl-CoA <=> Acetoacetyl-CoA. (S)-3-Hydroxybutanoyl-CoA + NAD+ <=> Acetoacetyl-CoA + NADH + H+ (R01975, EC 1.1.1.35). Catalysed by 3-hydroxyacyl-CoA dehydrogenase: 3HCD.
(28) Acetoacetyl-CoA <=> Acetyl-CoA. 2 Acetyl-CoA <=> CoA + Acetoacetyl-CoA (R00238, EC 2.3.1.16, 2.3.1.9). Catalysed by acetyl-CoA C-acetyltransferase: Acat1; acetyl-CoA acyltransferase 2: 126774993, 126774994, 126774995, yip2; acetyl-CoA acyltransferase: Mtpbeta.

[Further reactions]
- Hexadecanoic acid <=> Palmitoyl-CoA. ATP + Hexadecanoic acid + CoA <=> AMP + Palmitoyl-CoA + Diphosphate (R01280, EC 6.2.1.3). Catalysed by long-chain-fatty-acid---CoA ligase: 126771830, Acsl (126781207); long-chain-fatty-acid---CoA ligase: bgm (126770172).
- L-Palmitoylcarnitine => Palmitoyl-CoA. Palmitoyl-CoA + L-Carnitine <=> CoA + L-Palmitoylcarnitine (R01923, EC 2.3.1.21). Catalysed by carnitine O-palmitoyltransferase 1, liver isoform: whd (126780608); carnitine O-palmitoyltransferase 2: CPT2 (126771256).
- Glutaryl-CoA => Crotonoyl-CoA. Glutaryl-CoA + FAD <=> FADH2 + Crotonoyl-CoA + CO2 (R02487, EC 1.3.8.6). Catalysed by glutaryl-CoA dehydrogenase: 126773739.
- cis,cis-3,6-Dodecadienoyl-CoA <=> trans,cis-Lauro-2,6-dienoyl-CoA (R04756, EC 5.3.3.8). Catalysed by Delta3-Delta2-enoyl-CoA isomerase: 126774234; Delta3-Delta2-enoyl-CoA isomerase: Dci (126774118).
- Primary alcohol <=> Aldehyde. Primary alcohol + NAD+ <=> Aldehyde + NADH + H+ (R00623, EC 1.1.1.1). Catalysed by S-(hydroxymethyl)glutathione dehydrogenase / alcohol dehydrogenase: Fdh (126774324).
- Aldehyde <=> Fatty acid. Aldehyde + NAD+ + H2O <=> Fatty acid + NADH + H+ (R00631, EC 1.2.1.3). Catalysed by aldehyde dehydrogenase (NAD+): 126771298, 126771299, 126771300, Aldh (126773239); aldehyde dehydrogenase family 7 member A1: Aldh7A1 (126770268).

[Modules complete in this genome]
- beta-Oxidation, acyl-CoA synthesis (M00086)
- beta-Oxidation (M00087)
